Pathway: Degradation of flavonoids - Mesoterricola silvestris
KEGG pathway msil00946
Organism: Mesoterricola silvestris (Prokaryotes > Bacteria > Acidobacteriota > Mesoterricola)
The steps and any description are KEGG's general ones. This genome's genes are matched to them by orthology.
Class: Metabolism > Biosynthesis of other secondary metabolites

Flavonoids are polyphenolic compounds with the C6-C3-C6 skeleton structure. Natural flavonoids, including their O-glycoside and C-glycoside forms, are synthesized as plant secondary metabolites and thus ubiquitously found in foods of plant origin. Because of the potential health benefits of dietary flavonoids, there has been much interest in characterizing the involvement of gut microbiome and identifying key metabolites and their interactions. For example, equol metabolized from soy products is known to have estrogenic activity.

[Reactions]
* Daidzin => Daidzein. Daidzin + H2O <=> Daidzein + beta-D-Glucose (R13051, EC 3.2.1.21). Catalysed by beta-glucosidase: METEAL_08610.
* Genistin => Genistein. Genistin + H2O <=> Genistein + beta-D-Glucose (R13052, EC 3.2.1.21). Catalysed by beta-glucosidase: METEAL_08610.
* Isoquercitrin => Quercetin. Isoquercitrin + H2O <=> Quercetin + beta-D-Glucose (R13065, EC 3.2.1.21). Catalysed by beta-glucosidase: METEAL_08610.
* Naringenin 7-O-beta-D-glucoside => Naringenin. Naringenin 7-O-beta-D-glucoside + H2O <=> Naringenin + beta-D-Glucose (R13081, EC 3.2.1.21). Catalysed by beta-glucosidase: METEAL_08610.

[Compounds on the reference map, across all species]
Oxaloacetate; Quercetin; Naringenin; 4-Hydroxyphenylacetate; Phloretin; Dihydrokaempferol; 3,4-Dihydroxyphenylacetate; Apigenin; Luteolin; Taxifolin; Phloretate; Phloroglucinol; Isoquercitrin; Rutin; Eriodictyol; Kaempferol; Genistein; Naringenin 7-O-beta-D-glucoside; Genistin; Naringin; Daidzein; Daidzin; 3,4-Dihydroxyphenylpropanoate; Puerarin; 4-Hydroxycinnamoylmethane; Equol; Dihydrogenistein; Alphitonin; Maesopsin; (R)-Dihydrodaidzein; (S)-Dihydrodaidzein; (3S,4R)-Tetrahydrodaidzein; O-Desmethylangolensin; 6'-Hydroxy-O-desmethylangolensin; 3-Hydroxyphloretin; 5,7,8-Trihydroxy-2-(4-hydroxyphenyl)-2,3-dihydro-4H-chromen-4-one; (2E,4E)-2,4-Dihydroxy-4-[6-(4-hydroxyphenyl)-2,4-dioxodihydro-2H-pyran-3(4H)-ylidene]but-2-enoate; 5-(4-Hydroxyphenyl)-3-oxovalero-delta-lactone; 5-Hydroxy-5-(4-hydroxyphenyl)-3-oxopentanoate; 4-Hydroxy-4-(4-hydroxyphenyl)-butan-2-one

[Related pathways]
* Citrate cycle (TCA cycle)
